Urea cycle in Laticauda laticaudata

Class: Nitrogen metabolism. Proteins placed by automatic annotation (unreviewed entries).

Sub-pathway: (N(omega)-L-arginino)succinate from L-aspartate and L-citrulline
Step 1 of 1: argininosuccinate synthase (EC 6.3.4.5). Genes: ASS1 (A0A8C5SYQ7)
  L-citrulline + L-aspartate + ATP = 2-(N(omega)-L-arginino)succinate + AMP + diphosphate + H(+) [RHEA:10932]

Sub-pathway: L-ornithine and urea from L-arginine
Step 1 of 1: arginase (EC 3.5.3.1). Genes: ARG2 (A0A8C5WRG0)
  L-arginine + H2O = urea + L-ornithine [RHEA:20569]

Not placed at a step:
Other members. Genes: OTC (A0A8C5SNF0)
